Organism: Setaria viridis
Source: MapMan bin assignment (PLAZA 5.0)

Genes assigned to this bin (1):
- LOC117840025 (cyclic nucleotide-gated ion channel 2)

MapMan bin: External stimuli response > temperature > sensing and signalling > temperature sensor protein (CNGC2)
Identifier: 26.4.1.1
Parent bin: External stimuli response > temperature > sensing and signalling
